Glycerophospholipid metabolism in Facklamia hominis CCUG 36813

Class: Membrane lipid metabolism. Proteins placed by automatic annotation (unreviewed entries).

Member: glycerol-3-phosphate dehydrogenase [NAD(P)(+)] (EC 1.1.1.94); glycerol-3-phosphate dehydrogenase (NAD(+)) (EC 1.1.1.8). Genes: gpsA (HMPREF9706_01146, K1LK02)
  sn-glycerol 3-phosphate + NAD(+) = dihydroxyacetone phosphate + NADH + H(+) [RHEA:11092]
  sn-glycerol 3-phosphate + NADP(+) = dihydroxyacetone phosphate + NADPH + H(+) [RHEA:11096]
